A KEGG organism pathway
Organism: Pedobacter sp. KBS0701 (Prokaryotes > Bacteria > Bacteroidota > Pedobacter)
Derived from the reference map by orthology, which does not show that the pathway is active here.

## Genes
- FFJ24_004205: RNA polymerase sigma factor RpoD/SigA [K03086]
- rpoN (FFJ24_012640): RNA polymerase factor sigma-54 [K03092]

This pathway is Flagellar assembly - Pedobacter sp. KBS0701.
KEGG pathway pek02040
Class: Cellular Processes > Cell motility
